Tricarboxylic acid cycle in Micromonospora siamensis

Class: Carbohydrate metabolism. Proteins placed by automatic annotation (unreviewed entries).

Sub-pathway: (S)-malate from fumarate
Step 1 of 1: fumarate hydratase (EC 4.2.1.2). Genes: fumC (GA0074704_0190, A0A1C5GN61)
  (S)-malate = fumarate + H2O [RHEA:12460]

Sub-pathway: isocitrate from oxaloacetate
Step 1 of 2: citrate synthase (unknown stereospecificity) (EC 2.3.3.16); citrate (Si)-synthase (EC 2.3.3.1). Genes: GA0074704_3205 (A0A1C5IC86)
  oxaloacetate + acetyl-CoA + H2O = citrate + CoA + H(+) [RHEA:16845]
Step 2 of 2: aconitate hydratase (EC 4.2.1.3). Genes: GA0074704_4346 (A0A1C5JCQ8)
  citrate = D-threo-isocitrate [RHEA:10336]

Sub-pathway: succinyl-CoA from 2-oxoglutarate (dehydrogenase route)
Step 1 of 1: dihydrolipoyllysine-residue succinyltransferase (EC 2.3.1.61); oxoglutarate dehydrogenase (succinyl-transferring) (EC 1.2.4.2). Genes: GA0074704_5324 (A0A1C5K1R1)
  N(6)-[(R)-dihydrolipoyl]-L-lysyl-[protein] + succinyl-CoA = N(6)-[(R)-S(8)-succinyldihydrolipoyl]-L-lysyl-[protein] + CoA [RHEA:15213]
  N(6)-[(R)-lipoyl]-L-lysyl-[protein] + 2-oxoglutarate + H(+) = N(6)-[(R)-S(8)-succinyldihydrolipoyl]-L-lysyl-[protein] + CO2 [RHEA:12188]

Sub-pathway: succinate from succinyl-CoA (ligase route)
Step 1 of 1: succinate--CoA ligase (ADP-forming) (EC 6.2.1.5); succinate--CoA ligase (GDP-forming) (EC 6.2.1.4). Genes: sucC (GA0074704_5490, A0A1C5K4C5), sucD (GA0074704_5489, A0A1C5K4V3)
  succinate + ATP + CoA = succinyl-CoA + ADP + phosphate [RHEA:17661]
  GTP + succinate + CoA = succinyl-CoA + GDP + phosphate [RHEA:22120]

Not placed at a step:
Other members. Genes: GA0074704_1103 (A0A1C5H5F9)
